Pathway: Histidine metabolism - Nothoprocta perdicaria (Chilean tinamou)
KEGG pathway npd00340
Organism: Nothoprocta perdicaria (Chilean tinamou) (Eukaryotes > Animals > Birds > Palaeognathae)
Genes are placed on KEGG's reference pathway by orthology. The organism may not use every step.
Class: Metabolism > Amino acid metabolism

[Histidine degradation, histidine => N-formiminoglutamate => glutamate (module M00045, complete in this genome)]
(1) L-Histidine => Urocanate. L-Histidine <=> Urocanate + Ammonia (R01168, EC 4.3.1.3). Catalysed by histidine ammonia-lyase: HAL (112959448).
(2) Urocanate => 4-Imidazolone-5-propanoate. 4-Imidazolone-5-propanoate <=> Urocanate + H2O (R02914, EC 4.2.1.49). Catalysed by urocanate hydratase: UROC1 (112958591).
(3) 4-Imidazolone-5-propanoate => N-Formimino-L-glutamate. 4-Imidazolone-5-propanoate + H2O <=> N-Formimino-L-glutamate (R02288, EC 3.5.2.7). Catalysed by imidazolonepropionase: AMDHD1 (112959480).
(4) N-Formimino-L-glutamate => N-Formyl-L-glutamate. Reaction R02286. No gene is listed for this step.
(5) N-Formyl-L-glutamate => L-Glutamate. Reaction R00525. No gene is listed for this step.
* Alternative to steps 4-5: N-Formimino-L-glutamate <=> L-Glutamate. 5-Formiminotetrahydrofolate + L-Glutamate <=> Tetrahydrofolate + N-Formimino-L-glutamate (R02287, EC 2.1.2.5). Catalysed by glutamate formiminotransferase / formiminotetrahydrofolate cyclodeaminase: FTCD (112956405).

[Further reactions]
* N(pi)-Methyl-L-histidine => beta-Alanyl-N(pi)-methyl-L-histidine. ATP + N(pi)-Methyl-L-histidine + beta-Alanine <=> ADP + Orthophosphate + beta-Alanyl-N(pi)-methyl-L-histidine (R03286, EC 6.3.2.11). Catalysed by carnosine synthase: CARNS1 (112957577).
* beta-Alanyl-N(pi)-methyl-L-histidine => N(pi)-Methyl-L-histidine. beta-Alanyl-N(pi)-methyl-L-histidine + H2O <=> beta-Alanine + N(pi)-Methyl-L-histidine (R03288, EC 3.4.13.20). Catalysed by beta-Ala-His dipeptidase: CNDP1 (112947652).
* Imidazole-4-acetaldehyde => Imidazole-4-acetate. Imidazole-4-acetaldehyde + NAD+ + H2O <=> Imidazole-4-acetate + NADH + H+ (R04065, EC 1.2.1.3). Catalysed by aldehyde dehydrogenase (NAD+): ALDH2 (112949384), ALDH3A2 (112954718); aldehyde dehydrogenase family 9 member A1: ALDH9A1 (112950395); aldehyde dehydrogenase family 7 member A1: ALDH7A1 (112953492).
* N-Formyl-L-aspartate => L-Aspartate. N-Formyl-L-aspartate + H2O <=> Formate + L-Aspartate (R00526, EC 3.5.1.15). Catalysed by aspartoacylase: ASPA (112954573).
* L-Histidine => Carnosine. ATP + L-Histidine + beta-Alanine <=> ADP + Orthophosphate + Carnosine (R01164, EC 6.3.2.11). Catalysed by carnosine synthase: CARNS1.
* Carnosine => L-Histidine. Carnosine + H2O <=> beta-Alanine + L-Histidine (R01166, EC 3.4.13.18, 3.4.13.20). Catalysed by beta-Ala-His dipeptidase: CNDP1; cytosolic nonspecific dipeptidase: CNDP2 (112947629).
* L-Histidine => Histamine. L-Histidine <=> Histamine + CO2 (R01167, EC 4.1.1.22). Catalysed by histidine decarboxylase: HDC (112952813).
* Histamine => Imidazole-4-acetaldehyde. Histamine + Oxygen + H2O <=> Imidazole-4-acetaldehyde + Ammonia + Hydrogen peroxide (R02150, EC 1.4.3.22). Catalysed by diamine oxidase: AOC1 (112956255).
* Histamine => N-Methylhistamine. S-Adenosyl-L-methionine + Histamine <=> S-Adenosyl-L-homocysteine + N-Methylhistamine (R02155, EC 2.1.1.8). Catalysed by histamine N-methyltransferase: 112948591.
* N-Methylhistamine => Methylimidazole acetaldehyde. N-Methylhistamine + H2O + Oxygen <=> Methylimidazole acetaldehyde + Ammonia + Hydrogen peroxide (R04674, EC 1.4.3.22, 1.4.3.4). Catalysed by monoamine oxidase: 112951344, 112951345; diamine oxidase: AOC1.
* Methylimidazole acetaldehyde => Methylimidazoleacetic acid. Methylimidazole acetaldehyde + NAD+ + H2O <=> Methylimidazoleacetic acid + NADH + H+ (R04996, EC 1.2.1.5). Catalysed by aldehyde dehydrogenase (NAD(P)+): 112954045, 112954046, 112954053.
* Carnosine => beta-Alanyl-N(pi)-methyl-L-histidine. S-Adenosyl-L-methionine + Carnosine <=> S-Adenosyl-L-homocysteine + beta-Alanyl-N(pi)-methyl-L-histidine (R02144, EC 2.1.1.22). Catalysed by carnosine N-methyltransferase: CARNMT1 (112958200); carnosine N-methyltransferase: 112948592.

[Modules complete in this genome]
* Histidine degradation, histidine => N-formiminoglutamate => glutamate (M00045)
